Phospholipid metabolism in Tepidiforma thermophila

Class: Lipid metabolism. Proteins placed by automatic annotation (unreviewed entries).

Member: acyl phosphate:glycerol-3-phosphate acyltransferase (EC 2.3.1.275). Genes: plsY (A9A59_2219, A0A2A9HIY6)
  an acyl phosphate + sn-glycerol 3-phosphate = a 1-acyl-sn-glycero-3-phosphate + phosphate [RHEA:34075]
Member: phosphate acyltransferase (EC 2.3.1.274). Genes: plsX (A9A59_1082, A0A2A9HFW6)
  a fatty acyl-[ACP] + phosphate = an acyl phosphate + holo-[ACP] [RHEA:42292]
